Various types of N-glycan biosynthesis - Nakaseomyces glabratus
KEGG pathway cgr00513
Organism: Nakaseomyces glabratus (Eukaryotes > Fungi > Ascomycetes > Saccharomycetes)
The steps and any description are KEGG's general ones. This genome's genes are matched to them by orthology.
Class: Metabolism > Glycan biosynthesis and metabolism

N-glycan biosynthesis, high-mannose type (module M00074, complete in this genome)
Step 1: (Glc)2 (GlcNAc)2 (Man)9 (Asn)1 => (Glc)1 (GlcNAc)2 (Man)9 (Asn)1. H2O + G00171 <=> D-Glucose + G00010 (R05980, EC 3.2.1.207). Catalysed by mannosyl-oligosaccharide alpha-1,3-glucosidase: ROT2 (2890414).
Step 2: (Glc)1 (GlcNAc)2 (Man)9 (Asn)1 => (GlcNAc)2 (Man)9 (Asn)1. H2O + G00010 <=> D-Glucose + G00011 (R05981, EC 3.2.1.207). Catalysed by mannosyl-oligosaccharide alpha-1,3-glucosidase: ROT2.
Step 3: (GlcNAc)2 (Man)9 (Asn)1 => (GlcNAc)2 (Man)8 (Asn)1. H2O + G00011 <=> D-Mannose + G10694 (R06722, EC 3.2.1.209). Catalysed by endoplasmic reticulum Man9GlcNAc2 1,2-alpha-mannosidase: GVI51_M00429 (2891591).
Step 4: (GlcNAc)2 (Man)8 (Asn)1 => (GlcNAc)2 (Man)5 (Asn)1. G10694 + 3 H2O <=> G00012 + 3 D-Mannose (R12479, EC 3.2.1.113). Catalysed by mannosyl-oligosaccharide alpha-1,2-mannosidase: GVI51_F01529 (2887950).
Step 5: (GlcNAc)2 (Man)5 (Asn)1 => (GlcNAc)2 (Man)9 (Asn)1. GDP-D-mannose + G10694 <=> GDP + G01813 (R08599, EC 2.4.1.232). Catalysed by alpha 1,6-mannosyltransferase: GVI51_A01485 (2886464).

Further reactions
* (Glc)3 (GlcNAc)2 (Man)9 (PP-Dol)1 + Protein asparagine => Dolichyl diphosphate + (Glc)3 (GlcNAc)2 (Man)9 (Asn)1. Protein asparagine + G00008 <=> Dolichyl diphosphate + G00009 (R05976, EC 2.4.99.18). Catalysed by dolichyl-diphosphooligosaccharide---protein glycosyltransferase subunit 4: GVI51_C05225 (9487974); dolichyl-diphosphooligosaccharide---protein glycosyltransferase: GVI51_A00077 (2886291); dolichyl-diphosphooligosaccharide---protein glycosyltransferase subunit 1 (ribophorin I): GVI51_D05731 (2887013); dolichyl-diphosphooligosaccharide---protein glycosyltransferase subunit 2 (ribophorin II): GVI51_I00517 (2889329); dolichyl-diphosphooligosaccharide---protein glycosyltransferase subunit DAD1/OST2: GVI51_B04433 (2886658); dolichyl-diphosphooligosaccharide---protein glycosyltransferase subunit 3/6: GVI51_G06853 (2888090), GVI51_J08415 (2889713); dolichyl-diphosphooligosaccharide---protein glycosyltransferase subunit DDOST/WBP1: GVI51_L02145 (2890903); dolichyl-diphosphooligosaccharide---protein glycosyltransferase subunit 5: GVI51_I03839 (9488007).
* UDP-N-acetyl-D-glucosamine + N-Acetyl-D-glucosaminyldiphosphodolichol <=> UDP + N,N'-Chitobiosyldiphosphodolichol (R05970, EC 2.4.1.141). Catalysed by beta-1,4-N-acetylglucosaminyltransferase: GVI51_D06259 (2886968); beta-1,4-N-acetylglucosaminyltransferase: GVI51_E03905 (2887310).
* GDP-D-mannose + N,N'-Chitobiosyldiphosphodolichol <=> GDP + G00003 (R05972, EC 2.4.1.142). Catalysed by beta-1,4-mannosyltransferase: GVI51_K12177 (2889981).
* GDP-D-mannose + G00003 <=> GDP + G00004 (R05973, EC 2.4.1.132). Catalysed by alpha-1,3/alpha-1,6-mannosyltransferase: GVI51_M05687 (2891643).
* G00005 + GDP-D-mannose <=> G10526 + GDP (R06127, EC 2.4.1.131). Catalysed by alpha-1,2-mannosyltransferase: GVI51_D01001 (2887168).
* G10526 + GDP-D-mannose <=> G00006 + GDP (R06128, EC 2.4.1.131). Catalysed by alpha-1,2-mannosyltransferase: GVI51_D01001.
* GDP-D-mannose + G00004 <=> GDP + G00005 (R06238, EC 2.4.1.257). Catalysed by alpha-1,3/alpha-1,6-mannosyltransferase: GVI51_M05687.
* Dolichyl phosphate D-mannose + G00006 <=> Dolichyl phosphate + G10595 (R06258, EC 2.4.1.258). Catalysed by alpha-1,3-mannosyltransferase: GVI51_A04433 (2886386).
* Dolichyl phosphate D-mannose + G10596 <=> Dolichyl phosphate + G10597 (R06260, EC 2.4.1.260). Catalysed by alpha-1,6-mannosyltransferase: GVI51_M10747 (2891380).
* Dolichyl phosphate D-mannose + G10597 <=> Dolichyl phosphate + G00007 (R06261, EC 2.4.1.261). Catalysed by alpha-1,2-mannosyltransferase: GVI51_K04851 (2890500).

Interactions and regulation (reference wiring, genes placed by orthology)
* Key: -> activation, -| inhibition, => induced expression, =| repressed expression, --- binding, -+- dissociation, ..> indirect effect, -/- lost interaction, ... state change.
* GVI51_M00429 is linked to GVI51_F01529 (relation type not given)

Other genes on the map
* GVI51_L12749 (2890611): uncharacterized protein [K05529; EC 2.4.1.232]
* GVI51_B02211 (2886535): uncharacterized protein [K05530; EC 2.4.1.-]
* MNN10 (2890062): MNN10 [K05531; EC 2.4.1.-]
* MNN11 (2888116): MNN11 [K05532; EC 2.4.1.-]
* ANP1 (2890872): ANP1 [K05533; EC 2.4.1.-]
* GVI51_F00165 (2887672): uncharacterized protein [K05534; EC 2.4.1.-]
* MNN2 (2889032): MNN2 [K05535; EC 2.4.1.-]
* GVI51_M02739 (2891479): uncharacterized protein [K05536; EC 2.4.1.-]

Compounds on the reference map, across all species
(GlcNAc)2 (Man)9 (Asn)1; (GlcNAc)2 (Man)5 (Asn)1; (GlcNAc)3 (Man)5 (Asn)1; (GlcNAc)3 (Man)3 (Asn)1; (GlcNAc)4 (Man)3 (Asn)1; Core fucose; (Gal)2 (GlcNAc)4 (LFuc)1 (Man)3 (Asn)1; (GlcNAc)4 (Man)3 (Xyl)1 (Asn)1; (GlcNAc)2 (Man)9 (Asn)1; (GlcNAc)3 (LFuc)2 (Man)3; (GlcNAc)2 (LFuc)1 (Man)3 (Xyl)1 (Asn)1; (GlcNAc)2 (Man)8 (Asn)1; (Gal)2 (GlcNAc)4 (LFuc)1 (Man)3 (Neu5Ac)2 (Asn)1; (GlcNAc)3 (LFuc)1 (Man)3 (Asn)1; (GlcNAc)2 (Man)10 (Asn)1; (GlcNAc)2 (LFuc)2 (Man)3 (Asn)1; (GalNAc)2 (GlcNAc)4 (LFuc)1 (Man)3 (Asn)1; (GlcNAc)2 (Man)13 (Asn)1; (GalNAc)2 (GlcNAc)4 (LFuc)1 (Man)3 (S)2 (Asn)1; (Gal)2 (GlcNAc)4 (LFuc)3 (Man)3 (Xyl)1 (Asn)1; (GlcNAc)2 (Man)15 (Asn)1; (GlcNAc)2 (Man)15 (Asn)1; (GlcNAc)2 (Man)19 (Asn)1; (GlcNAc)2 (Man)23 (Asn)1; (GlcNAc)2 (Man)24 (P)1 (Asn)1; (GlcNAc)2 (Man)31 (P)1 (Asn)1; (Gal)2 (GlcNAc)4 (LFuc)1 (Man)3 (Xyl)1 (Asn)1; (GlcNAc)4 (LFuc)1 (Man)3 (Xyl)1 (Asn)1; (Gal)1 (GlcNAc)3 (LFuc)1 (Man)3 (Asn)1; (Gal)1 (GlcNAc)2 (LFuc)1 (Man)3 (Asn)1; (Gal)1 (GlcNAc)2 (LFuc)2 (Man)3 (Asn)1

Modules complete in this genome
* N-glycosylation by oligosaccharyltransferase (M00072)
* N-glycan biosynthesis, high-mannose type (M00074)

Related pathways
* N-Glycan biosynthesis
